phytochelatins biosynthesis

Organism: Brassica oleracea var. capitata
Source: Boleracea_capitataCyc enzyme list, placed on PMN pathways by enzyme name (computationally predicted pathway/genome database)

Steps:
1. a phytochelatin + glutathione => a phytochelatin + glycine (EC 2.3.2.15; 2.3.2.15-RXN)
   enzyme: phytochelatin synthase, encoded by Bol028828, Bol018370, Bol012856, Bol024165, Bol033583, Bol033584, Bol018566, Bol018565, Bol033580, Bol033581, Bol028827, Bol019595

Genes (12): Bol028828, Bol018370, Bol012856, Bol024165, Bol033583, Bol033584, Bol018566, Bol018565, Bol033580, Bol033581, Bol028827, Bol019595

Identifier: PWY-6745
Synonyms: biosynthesis of heavy metal-binding ligands
Pathway class: Detoxification
Evidence in the reference record: computational

Summary (from the reference record of this pathway):
Phytochelatins are oligomers of glutathione that function as metal chelators and are vital for heavy metal detoxification by organisms [PMID 19224399]. They are widely distributed among living organisms including fungi, algae, nematodes and higher plants. Phytochelatins are formed by the action of the enzyme phytochelatin synthase [PMID 21369921]. The enzyme mechanism has been studied in detail and it appears that the substrate is glutathione molecules with blocked thiol groups. Increase in the amount of heavy metals leads to glutathione being blocked, which in turn results in increased phytochelatin synthase activity in the cells [PMID 19067014, 19017114]. In higher plants the phytochelatins are transported to the vacuoles for the sequestering of metal ions away from proteins in the cytosol.
